Gut microbiome atlas model msp_0915c: Pyruvate metabolism
Organism: unclassified Candidatus Gastranaerophilales (metagenomic species pangenome msp_0915c)
9 reactions.
The model file names no subsystems; reactions are grouped by the subsystem or pathway that their identifiers have in BiGG, VMH, KEGG or MetaCyc, so a group may be only a fragment of its pathway.

reaction | equation | compartment | EC | gene rule | PMID
ATP:pyruvate,orthophosphate phosphotransferase | PPi + AMP + Phosphoenolpyruvate → ATP + Phosphate + Pyruvate + H+ | cytosol | 2.7.9.1 | - | -
(S)-Malate:NADP+ oxidoreductase(oxaloacetate-decarboxylating) | NAD + L-Malate ⇌ NADH + CO2 + Pyruvate | cytosol | 1.1.1.38, 1.1.1.39, 1.1.1.40, 4.1.1.3 | - | -
(S)-Malate:NADP+ oxidoreductase(oxaloacetate-decarboxylating) | NADP + L-Malate ⇌ NADPH + CO2 + Pyruvate | cytosol | 1.1.1.38, 1.1.1.39, 1.1.1.40, 4.1.1.3 | - | -
(R)-Lactate:NAD+ oxidoreductase | NADH + Pyruvate + H+ → NAD + D-Lactate | cytosol | 1.1.1.28 | - | -
Oxaloacetate carboxy-lyase | Oxaloacetate + H+ → CO2 + Pyruvate | cytosol | 4.1.1.3 | - | -
Acetyl adenylate:CoA ligase (AMP-forming) | CoA + Acetyl adenylate → AMP + Acetyl-CoA | cytosol | 6.2.1.1 | - | -
Acetate:CoA ligase (AMP-forming) | PPi + Acetyl adenylate → ATP + Acetate + H+ | cytosol | 6.2.1.1 | - | -
S-(2-Hydroxyacyl)glutathione hydrolase | H2O + (R)-S-Lactoylglutathione → GSH + H+ + D-Lactate | cytosol | 3.1.2.6 | - | -
(R)-S-Lactoylglutathione methylglyoxal-lyase (isomerizing) | (R)-S-Lactoylglutathione → GSH + 2-Oxopropanal | cytosol | 4.4.1.5 | - | -